# Sulfur metabolism - Mycobacteroides saopaulense
KEGG pathway msao00920
Organism: Mycobacteroides saopaulense (Prokaryotes > Bacteria > Actinomycetota > Mycobacteroides)
Genes are placed on KEGG's reference pathway by orthology. The organism may not use every step.
Class: Metabolism > Energy metabolism

## Assimilatory sulfate reduction, sulfate => H2S (module M00176, complete in this genome)
(1) Sulfate <=> Adenylyl sulfate. ATP + Sulfate <=> Diphosphate + Adenylyl sulfate (R00529, EC 2.7.7.4). Catalysed by bifunctional enzyme CysN/CysC: MYCSP_06925, MYCSP_19575; sulfate adenylyltransferase subunit 1: MYCSP_07535; sulfate adenylyltransferase subunit 2: MYCSP_06930, MYCSP_19570, MYCSP_07540.
(2) Adenylyl sulfate => 3'-Phosphoadenylyl sulfate. ATP + Adenylyl sulfate <=> ADP + 3'-Phosphoadenylyl sulfate (R00509, EC 2.7.1.25). Catalysed by bifunctional enzyme CysN/CysC: MYCSP_06925, MYCSP_19575.
(3) 3'-Phosphoadenylyl sulfate => Sulfite. Thioredoxin + 3'-Phosphoadenylyl sulfate <=> Thioredoxin disulfide + Sulfite + Adenosine 3',5'-bisphosphate (R02021, EC 1.8.4.8). Catalysed by phosphoadenosine phosphosulfate reductase: MYCSP_07545.
(4) Sulfite <=> Hydrogen sulfide. Hydrogen sulfide + 3 NADP+ + 3 H2O <=> Sulfite + 3 NADPH + 3 H+ (R00858, EC 1.8.1.2). Catalysed by sulfite reductase (NADPH) flavoprotein alpha-component: MYCSP_10510, MYCSP_10545, MYCSP_10795. Alternatively: Hydrogen sulfide + 6 Oxidized ferredoxin + 3 H2O <=> Sulfite + 6 Reduced ferredoxin + 6 H+ (R00859, EC 1.8.7.1). Catalysed by sulfite reductase (ferredoxin): MYCSP_07550.

## Further reactions
* O-Acetyl-L-serine + Hydrogen sulfide => L-Cysteine. O-Acetyl-L-serine + Hydrogen sulfide <=> L-Cysteine + Acetate (R00897, EC 2.5.1.47). Catalysed by cysteine synthase: MYCSP_01815.
* 3'-Phosphoadenylyl sulfate => Adenylyl sulfate. 3'-Phosphoadenylyl sulfate + H2O <=> Adenylyl sulfate + Orthophosphate (R00508, EC 3.1.3.7). Catalysed by 3'(2'), 5'-bisphosphate nucleotidase: MYCSP_08975; bifunctional oligoribonuclease and PAP phosphatase NrnA: MYCSP_14210.
* O-Succinyl-L-homoserine + Hydrogen sulfide => Succinate + L-Homocysteine. O-Succinyl-L-homoserine + Hydrogen sulfide <=> L-Homocysteine + Succinate (R01288, EC 2.5.1.48, 2.5.1.-). Catalysed by cystathionine gamma-synthase: MYCSP_05280; O-succinylhomoserine sulfhydrylase: MYCSP_19900.
* Hydrogen sulfide => Polysulfide. n Hydrogen sulfide + n Quinone <=> Polysulfide + n Hydroquinone (R10152, EC 1.8.5.4). Catalysed by sulfide:quinone oxidoreductase: MYCSP_22100, MYCSP_04955.
* Methanethiol => Dimethyl sulfide. S-Adenosyl-L-methionine + Methanethiol <=> S-Adenosyl-L-homocysteine + Dimethyl sulfide (R11546, EC 2.1.1.334). Catalysed by methanethiol S-methyltransferase: MYCSP_21960.
* Thiosulfate => Sulfite. Thiosulfate + Cyanide ion <=> Sulfite + Thiocyanate (R01931, EC 2.8.1.1). Catalysed by thiosulfate/3-mercaptopyruvate sulfurtransferase: MYCSP_00370, MYCSP_16770, MYCSP_03260.
* L-Homoserine => O-Succinyl-L-homoserine. Succinyl-CoA + L-Homoserine <=> CoA + O-Succinyl-L-homoserine (R01777, EC 2.3.1.46). Catalysed by homoserine O-acetyltransferase/O-succinyltransferase: MYCSP_17010.
* Alkanesulfonate => Sulfite. Alkanesulfonate + Reduced FMN + Oxygen <=> Aldehyde + FMN + Sulfite + H2O (R07210, EC 1.14.14.5). Catalysed by alkanesulfonate monooxygenase: MYCSP_09545.
* Dimethyl sulfone => Methanesulfonic acid. Dimethyl sulfone + 2 Reduced FMN + 2 Oxygen <=> Methanesulfonic acid + Formaldehyde + 2 FMN + 2 H2O (R10203, EC 1.14.14.35). Catalysed by dimethylsulfone monooxygenase: MYCSP_04595.
* Methanesulfonic acid => Sulfite. Methanesulfonic acid + Reduced FMN + Oxygen <=> FMN + Sulfite + H2O + Formaldehyde (R10206, EC 1.14.14.34, 1.14.14.5). Catalysed by alkanesulfonate monooxygenase: MYCSP_09545.

## Other genes on the map
* MYCSP_07500: sulfate ABC transporter substrate-binding protein [K23163]
* MYCSP_20780: sulfate transporter subunit [K23163]
* MYCSP_07505: sulfate ABC transporter permease [K02046]
* MYCSP_07510: sulfate ABC transporter [K02047]
* MYCSP_07515: sulfate ABC transporter ATP-binding protein [K02045; EC 7.3.2.3]
* MYCSP_09335: glycine/betaine ABC transporter substrate-binding protein [K15551]
* MYCSP_09330: ABC transporter permease [K15552]
* MYCSP_09340: ABC transporter [K10831; EC 7.6.2.7]
* MYCSP_09540: ABC transporter substrate-binding protein [K15553]
* MYCSP_11860: nitrate ABC transporter substrate-binding protein [K15553]
* MYCSP_09645: ABC transporter substrate-binding protein [K15553]
* MYCSP_09530: ABC transporter permease [K15554]
* MYCSP_11855: ABC transporter permease [K15554]
* MYCSP_09650: ABC transporter permease [K15554]
* MYCSP_09535: sulfonate ABC transporter ATP-binding protein [K15555; EC 7.6.2.14]
* MYCSP_09655: nitrate ABC transporter ATP-binding protein [K15555; EC 7.6.2.14]
* MYCSP_11850: mannosyltransferase [K15555; EC 7.6.2.14]

## Modules complete in this genome
* Assimilatory sulfate reduction, sulfate => H2S (M00176)
